Minicystis-rosea (paromita98/RECONSTRUCTION-OF-GENOME-SCALE-METABOLIC-MODEL): 1D-myo-inositol hexakisphosphate biosynthesis IV (Dictyostelium)
Organism: Minicystis rosea
4 reactions and 2 genes.

- D-glucose-6-phosphate <=> Inositol 3-phosphate in the cytosol. 1D-myo-inositol-3-phosphate lyase (isomerizing) (EC 5.5.1.4), encoded by NZ_CP016211_1_11679143_11680312 or NZ_CP016211_1_931383_930208.
- 6-O-phosphonato-alpha-D-glucopyranose <=> Inositol 3-phosphate in the cytosol. 1D-myo-inositol-3-phosphate lyase (isomerizing) (EC 5.5.1.4), encoded by NZ_CP016211_1_11679143_11680312 or NZ_CP016211_1_931383_930208.
- beta-D-Glucose 6-phosphate <=> Inositol 3-phosphate in the cytosol. 1D-myo-inositol-3-phosphate lyase (isomerizing) (EC 5.5.1.4), encoded by NZ_CP016211_1_11679143_11680312 or NZ_CP016211_1_931383_930208.
- H2O + D-glucose-6-phosphate => Phosphate + L-Inositol in the cytosol. myo-Inositol Synthesis (EC 5.5.1.4), encoded by NZ_CP016211_1_11679143_11680312 or NZ_CP016211_1_931383_930208.